MapMan bin: Secondary metabolism > terpenoids > carotenoid biosynthesis > carotenes > lycopene epsilon cyclase (LCY-e)
Species: Malus domestica
Database: MapMan bin assignment (PLAZA 5.0)
Identifier: 9.1.6.1.5
Parent bin: Secondary metabolism > terpenoids > carotenoid biosynthesis > carotenes

Genes assigned to this bin (1):
- MD02G1083500
